One subsystem of Gut microbiome atlas model msp_0444, a genome-scale metabolic model of unclassified Ruminococcaceae (metagenomic species pangenome msp_0444): 9 reactions.
The model file names no subsystems; reactions are grouped by the subsystem or pathway that their identifiers have in BiGG, VMH, KEGG or MetaCyc, so a group may be only a fragment of its pathway.

1. Oxalosuccinate:NADP+ oxidoreductase (decarboxylating), EC 1.1.1.42
   H+ + Oxalosuccinate -> CO2 + 2-Oxoglutarate  (cytosol)

2. 2-oxoglutarate:ferredoxin oxidoreductase (decarboxylating), EC 1.2.7.3
   CoA + 2-Oxoglutarate + 2 Oxidizedferredoxin -> CO2 + 2 H+ + Succinyl-CoA + 2 Reducedferredoxin  (cytosol)

3. Pyruvate:carbon-dioxide ligase (ADP-forming), EC 6.4.1.1
   ATP + Pyruvate + H2CO3 <-> ADP + Phosphate + Oxaloacetate + H+  (cytosol)

4. Citrate oxaloacetate-lyase ((pro-3S)-CH2COO- -> acetyl-CoA), EC 2.3.3.1, 2.3.3.3, 4.1.3.7
   H2O + Acetyl-CoA + Oxaloacetate -> CoA + H+ + Citrate  (cytosol)

5. citrate hydro-lyase, EC 4.2.1.3, 4.2.1.4
   Citrate <-> H2O + cis-Aconitate  (cytosol)

6. isocitrate hydro-lyase, EC 4.2.1.3
   Isocitrate <-> H2O + cis-Aconitate  (cytosol)

7. (S)-Malate hydro-lyase, EC 4.2.1.2
   L-Malate <-> H2O + Fumarate  (cytosol)

8. Succinate:ubiquinone oxidoreductase, EC 1.3.5.1
   Succinate + Q <-> Fumarate + QH2  (cytosol)

9. Isocitrate:NADP+ oxidoreductase (decarboxylating), EC 1.1.1.42
   NADPH + H+ + Oxalosuccinate -> NADP + Isocitrate  (cytosol)

Subsystem: Citrate cycle (TCA cycle)